# Nucleotide excision repair - Corallococcus exiguus
KEGG pathway cexi03420
Organism: Corallococcus exiguus (Prokaryotes > Bacteria > Myxococcota > Corallococcus)
Derived from the reference map by orthology, which does not show that the pathway is active here.
Class: Genetic Information Processing > Replication and repair

Nucleotide excision repair (NER) is a mechanism to recognize and repair bulky DNA damage caused by compounds, environmental carcinogens, and exposure to UV-light. In humans hereditary defects in the NER pathway are linked to at least three diseases: xeroderma pigmentosum (XP), Cockayne syndrome (CS), and trichothiodystrophy (TTD). The repair of damaged DNA involves at least 30 polypeptides within two different sub-pathways of NER known as transcription-coupled repair (TCR-NER) and global genome repair (GGR-NER). TCR refers to the expedited repair of lesions located in the actively transcribed strand of genes by RNA polymerase II (RNAP II). In GGR-NER the first step of damage recognition involves XPC-hHR23B complex together with XPE complex (in prokaryotes, uvrAB complex). The following steps of GGR-NER and TCR-NER are similar.

Genes:
- mfd (ACN6A2_12365): (GenBank) transcription-repair coupling factor [K03723; EC 5.6.2.4]
- uvrA (ACN6A2_06100): (GenBank) excinuclease ABC subunit UvrA [K03701]
- uvrA (ACN6A2_30120): (GenBank) excinuclease ABC subunit UvrA [K03701]
- uvrA (ACN6A2_31360): (GenBank) excinuclease ABC subunit UvrA [K03701]
- uvrB (ACN6A2_31490): (GenBank) excinuclease ABC subunit UvrB [K03702]
- uvrC (ACN6A2_31495): (GenBank) excinuclease ABC subunit UvrC [K03703]
- ACN6A2_09615: ATP-dependent helicase [K03657; EC 5.6.2.4]
- ACN6A2_40780: ATP-dependent helicase [K03657; EC 5.6.2.4]
- polA (ACN6A2_33765): (GenBank) DNA polymerase I [K02335; EC 2.7.7.7]
- ligA (ACN6A2_27570): (GenBank) NAD-dependent DNA ligase LigA [K01972; EC 6.5.1.2]
